N(7)-methylguanine-tRNA biosynthesis in Neobacillus piezotolerans

Class: tRNA modification. Proteins placed by automatic annotation (unreviewed entries).

Member: tRNA (guanine(46)-N(7))-methyltransferase (EC 2.1.1.33). Genes: trmB (DRW41_14105, A0A3D8GPE6)
  guanosine(46) in tRNA + S-adenosyl-L-methionine = N(7)-methylguanosine(46) in tRNA + S-adenosyl-L-homocysteine [RHEA:42708]
